KDO(2)-lipid A biosynthesis in Paracoccus limosus

Class: Glycolipid biosynthesis. Proteins placed by automatic annotation (unreviewed entries).

Other members. Genes: acpP (GL279_06370, A0A844H009)
